Organism: Homo sapiens

Predicted complexes listed under this subunit:
- [this subunit], TMEM259 [hu.MAP3]
- MATN2, [this subunit], ITIH1, THBS4 [hu.MAP3]
- [this subunit], CHRNE, TMEM259, TMUB2 [hu.MAP3]
- MATN2, [this subunit], ITIH1, THBS4, ADSS1 [hu.MAP3]
- MATN2, HPR, [this subunit], C4A, ITIH1, THBS4 [hu.MAP3]
- MATN2, HPR, [this subunit], ITIH1, THBS4, ADSS1 [hu.MAP3]
- MATN2, PLG, [this subunit], ITIH1, THBS4, ADSS1 [hu.MAP3]
- MATN2, CFB, [this subunit], ITIH1, THBS4, ADSS1 [hu.MAP3]
- MATN2, [this subunit], C4A, ITIH1, THBS4, ADSS1 [hu.MAP3]
- MATN2, [this subunit], APCS, ITIH1, THBS4, ADSS1 [hu.MAP3]
- C5, [this subunit], RBP4, SERPINA6, SERPINF2, SAA2, ITIH1, SAA4, UBE2U [hu.MAP3]

Subunit: APOC3